Organism: Halarchaeum nitratireducens. Proteins placed by automatic annotation (unreviewed entries).

Sub-pathway: L-isoleucine from 2-oxobutanoate
Step 1 of 4: acetolactate synthase (EC 2.2.1.6). Genes: GCM10009021_13840 (A0A830GB75)
  2 pyruvate + H(+) = (2S)-2-acetolactate + CO2 [RHEA:25249]
Step 2 of 4: ketol-acid reductoisomerase (NADP(+)) (EC 1.1.1.86); ketol-acid reductoisomerase [NAD(P)(+)] (EC 1.1.1.383); ketol-acid reductoisomerase (NAD(+)) (EC 1.1.1.382). Genes: ilvC (GCM10009021_13860, A0A830G9W3)
  (2R)-2,3-dihydroxy-3-methylbutanoate + NADP(+) = (2S)-2-acetolactate + NADPH + H(+) [RHEA:22068]
  (2R,3R)-2,3-dihydroxy-3-methylpentanoate + NADP(+) = (S)-2-ethyl-2-hydroxy-3-oxobutanoate + NADPH + H(+) [RHEA:13493]
  (2R)-2,3-dihydroxy-3-methylbutanoate + NAD(+) = (2S)-2-acetolactate + NADH + H(+) [RHEA:30627]
Step 3 of 4: dihydroxy-acid dehydratase (EC 4.2.1.9). Genes: ilvD (GCM10009021_04310, A0A830G8B0)
  (2R,3R)-2,3-dihydroxy-3-methylpentanoate = (S)-3-methyl-2-oxopentanoate + H2O [RHEA:27694]
  (2R)-2,3-dihydroxy-3-methylbutanoate = 3-methyl-2-oxobutanoate + H2O [RHEA:24809]
Step 4 of 4: branched-chain-amino-acid transaminase (EC 2.6.1.42). Genes: ilvE (GCM10009021_02070, A0A830G742)
  L-leucine + 2-oxoglutarate = 4-methyl-2-oxopentanoate + L-glutamate [RHEA:18321]
  L-isoleucine + 2-oxoglutarate = (S)-3-methyl-2-oxopentanoate + L-glutamate [RHEA:24801]
  L-valine + 2-oxoglutarate = 3-methyl-2-oxobutanoate + L-glutamate [RHEA:24813]

Not placed at a step:
Other members. Genes: GCM10009021_13850 (A0A830GBH5)

Pathway: L-isoleucine biosynthesis (amino-acid biosynthesis) in Halarchaeum nitratireducens.
